Phosphatidylcholine biosynthesis in Echinostoma caproni

Class: Phospholipid metabolism. Proteins placed by automatic annotation (unreviewed entries).

Other members. Genes: ECPE_LOCUS7934 (A0A183ALU7)
